# Tetracycline biosynthesis - Kutzneria sp. CA-103260
KEGG pathway kut00253
Organism: Kutzneria sp. CA-103260 (Prokaryotes > Bacteria > Actinomycetota > Kutzneria)
Genes are placed on KEGG's reference pathway by orthology. The organism may not use every step.
Class: Metabolism > Metabolism of terpenoids and polyketides

Tetracyclines are aromatic polyketide antibiotics produced by Streptomyces species via type II polyketide synthases (PKSs). Tetracyclines contain a linear tetracyclic skeleton, which is formed from a malonamate starter unit and malonyl-CoA extender units through a common polyketide pathway. This diagram shows biosynthesis of naturally occurring tetracyclines (tetracycline, oxytetracycline and chlortetracycline) via a common intermediate anhydrotetracycline.

Reactions
6-Methylpretetramide => 4-Hydroxy-6-methylpretetramide. 6-Methylpretetramide + NADPH + Oxygen + H+ <=> 4-Hydroxy-6-methylpretetramide + NADP+ + H2O (R05463, EC 1.14.13.232). Catalysed by 6-methylpretetramide 4-monooxygenase: oxyE (JJ691_15700).
4-Hydroxy-6-methylpretetramide => 4-Keto-anhydrotetracycline. 4-Hydroxy-6-methylpretetramide + NADPH + Oxygen + H+ <=> 4-Keto-anhydrotetracycline + NADP+ + H2O (R05462, EC 1.14.13.233). Catalysed by 6-methylpretetramide 4-monooxygenase / 4-hydroxy-6-methylpretetramide 12a-monooxygenase: JJ691_15620.
6-Methylpretetramide => 4-Keto-anhydrotetracycline. 6-Methylpretetramide + 2 NADPH + 2 H+ + 2 Oxygen <=> 4-Keto-anhydrotetracycline + 2 NADP+ + 2 H2O (R09190, EC 1.14.13.232, 1.14.13.233). Catalysed by 6-methylpretetramide 4-monooxygenase / 4-hydroxy-6-methylpretetramide 12a-monooxygenase: JJ691_15620.
Malonyl-CoA + Malonamoyl-[acyl-carrier protein] => 18-Carbamoyl-3,5,7,9,11,13,15,17-octaoxooctadecanoyl-[acp]. Malonamoyl-[acyl-carrier protein] + 8 Malonyl-CoA <=> 18-Carbamoyl-3,5,7,9,11,13,15,17-octaoxooctadecanoyl-[acp] + 8 CO2 + 8 CoA (R11516, EC 2.3.1.260). Catalysed by minimal PKS ketosynthase (KS/KS alpha): JJ691_15650; minimal PKS chain-length factor (CLF/KS beta): JJ691_15660; minimal PKS acyl carrier protein: JJ691_15670.
18-Carbamoyl-3,5,7,9,11,13,15,17-octaoxooctadecanoyl-[acp] => C-9 Reduced nonaketamide. 18-Carbamoyl-3,5,7,9,11,13,15,17-octaoxooctadecanoyl-[acp] + NADPH + H+ <=> C-9 Reduced nonaketamide + NADP+ (R06642, EC 1.1.1.-). Catalysed by ketoreductase: JJ691_15710.
Nonaketamide monocyclic intermediate <=> Nonaketamide tricyclic intermediate (R09188). Catalysed by cyclase: JJ691_15750.

Other genes on the map
JJ691_19090: flavin reductase [K21297; EC 1.5.1.36]
JJ691_20620: flavin reductase [K21297; EC 1.5.1.36]

Modules complete in this genome
Type II polyketide backbone biosynthesis, acyl-CoA + malonyl-CoA => polyketide (M00778)
